Glycosphingolipid biosynthesis - ganglio series - Clinocottus analis (woolly sculpin)
KEGG pathway cana00604
Organism: Clinocottus analis (woolly sculpin) (Eukaryotes > Animals > Fishes > other Teleostei)
Derived from the reference map by orthology, which does not show that the pathway is active here.
Class: Metabolism > Glycan biosynthesis and metabolism

## Glycosphingolipid biosynthesis, ganglio series, LacCer => GT3 (module M00069, complete in this genome)
1. Lactosylceramide => GM3. CMP-N-acetylneuraminate + Lactosylceramide <=> CMP + GM3 (R05937, EC 2.4.3.9). Catalysed by lactosylceramide alpha-2,3-sialyltransferase (sialyltransferase 9): st3gal5 (137797791).
2. GM3 => GD3. CMP-N-acetylneuraminate + GM3 <=> CMP + GD3 (R05940, EC 2.4.3.8). Catalysed by alpha-N-acetylneuraminate alpha-2,8-sialyltransferase (sialyltransferase 8A): st8sia1 (137791408).
3. GD3 => GT3. CMP-N-acetylneuraminate + GD3 <=> CMP + GT3 (R05947, EC 2.4.3.8). Catalysed by alpha-N-acetyl-neuraminate alpha-2,8-sialyltransferase (sialyltransferase 8E): st8sia5 (137784293); alpha-N-acetylneuraminate alpha-2,8-sialyltransferase (sialyltransferase 8A): st8sia1.

## Further reactions
* Lactosylceramide => GA2. UDP-N-acetyl-D-galactosamine + Lactosylceramide <=> UDP + GA2 (R05938, EC 2.4.1.92). Catalysed by (N-Acetylneuraminyl)-galactosylglucosylceramide N-acetylgalactosaminyltransferase: b4galnt1b (137796651), b4galnt1a (137800435).
* GA2 => Asialo-GM1. UDP-D-galactose + GA2 <=> UDP + Asialo-GM1 (R05956, EC 2.4.1.62). Catalysed by ganglioside galactosyltransferase: b3galt4 (137801219).
* Asialo-GM1 => GM1b. CMP-N-acetylneuraminate + Asialo-GM1 <=> CMP + GM1b (R05957, EC 2.4.3.2). Catalysed by beta-galactoside alpha-2,3-sialyltransferase (sialyltransferase 4A): 137784643; beta-galactoside alpha-2,3-sialyltransferase (sialyltransferase 4B): st3gal2 (137803764).
* GM1b => GD1c. CMP-N-acetylneuraminate + GM1b <=> CMP + GD1c (R05958). Catalysed by alpha-N-acetyl-neuraminate alpha-2,8-sialyltransferase (sialyltransferase 8E): st8sia5.
* GM1b => GD1a. CMP-N-acetylneuraminate + GM1b <=> CMP + GD1a (R05959, EC 2.4.3.7). Catalysed by N-acetylgalactosaminide alpha-2,6-sialyltransferase (sialyltransferase 7C): st6galnac3 (137781467); N-acetylgalactosaminide alpha-2,6-sialyltransferase (sialyltransferase 7D): st6galnac4 (137783771); N-acetylgalactosaminide alpha-2,6-sialyltransferase (sialyltransferase 7E): st6galnac5a (137782216), 137794585; N-acetylgalactosaminide alpha-2,6-sialyltransferase (sialyltransferase 7F): st6galnac6 (137784171).
* GM3 => GM2. UDP-N-acetyl-D-galactosamine + GM3 <=> UDP + GM2 (R05939, EC 2.4.1.92). Catalysed by (N-Acetylneuraminyl)-galactosylglucosylceramide N-acetylgalactosaminyltransferase: b4galnt1b, b4galnt1a.
* GM2 => GM1. UDP-D-galactose + GM2 <=> UDP + GM1 (R05941, EC 2.4.1.62). Catalysed by ganglioside galactosyltransferase: b3galt4.
* GM1 => GD1a. CMP-N-acetylneuraminate + GM1 <=> CMP + GD1a (R05942, EC 2.4.3.2). Catalysed by beta-galactoside alpha-2,3-sialyltransferase (sialyltransferase 4A): 137784643; beta-galactoside alpha-2,3-sialyltransferase (sialyltransferase 4B): st3gal2.
* GD1a => GT1a. CMP-N-acetylneuraminate + GD1a <=> CMP + GT1a (R05943, EC 2.4.3.-). Catalysed by alpha-N-acetyl-neuraminate alpha-2,8-sialyltransferase (sialyltransferase 8E): st8sia5.
* GD1a => GT1aalpha. CMP-N-acetylneuraminate + GD1a <=> CMP + GT1aalpha (R05945). Catalysed by N-acetylgalactosaminide alpha-2,6-sialyltransferase (sialyltransferase 7F): st6galnac6.
* GM1 => GM2. GM1 + H2O <=> GM2 + D-Galactose (R06010, EC 3.2.1.23). Catalysed by beta-galactosidase: glb1 (137792988).
* GM2 => GM3. GM2 + H2O <=> GM3 + N-Acetyl-D-galactosamine (R06004, EC 3.2.1.52). Catalysed by hexosaminidase: 137783657, hexb (137783748), hexa (137803979).
* GD3 => GD2. UDP-N-acetyl-D-galactosamine + GD3 <=> UDP + GD2 (R05946, EC 2.4.1.92). Catalysed by (N-Acetylneuraminyl)-galactosylglucosylceramide N-acetylgalactosaminyltransferase: b4galnt1b, b4galnt1a.
* GD2 => GD1b. UDP-D-galactose + GD2 <=> UDP + GD1b (R05948, EC 2.4.1.62). Catalysed by ganglioside galactosyltransferase: b3galt4.
* GD1b => GT1b. CMP-N-acetylneuraminate + GD1b <=> CMP + GT1b (R05949, EC 2.4.3.2). Catalysed by beta-galactoside alpha-2,3-sialyltransferase (sialyltransferase 4A): 137784643; beta-galactoside alpha-2,3-sialyltransferase (sialyltransferase 4B): st3gal2.
* GT1b => GQ1b. CMP-N-acetylneuraminate + GT1b <=> CMP + GQ1b (R05950, EC 2.4.99.-). Catalysed by alpha-N-acetyl-neuraminate alpha-2,8-sialyltransferase (sialyltransferase 8E): st8sia5.
* GT1b => GQ1balpha. CMP-N-acetylneuraminate + GT1b <=> CMP + GQ1balpha (R05951). Catalysed by N-acetylgalactosaminide alpha-2,6-sialyltransferase (sialyltransferase 7F): st6galnac6.
* GT3 => GT2. UDP-N-acetyl-D-galactosamine + GT3 <=> UDP + GT2 (R05952, EC 2.4.1.92). Catalysed by (N-Acetylneuraminyl)-galactosylglucosylceramide N-acetylgalactosaminyltransferase: b4galnt1b, b4galnt1a.
* GT2 => GT1c. UDP-D-galactose + GT2 <=> UDP + GT1c (R05953, EC 2.4.1.62). Catalysed by ganglioside galactosyltransferase: b3galt4.

## Other genes on the map
* slc33a1 (137790370): MFS transporter, PAT family, solute carrier family 33 (acetyl-CoA transportor), member 1 [K03372; EC 2.3.1.-]

## Modules complete in this genome
* Glycosphingolipid biosynthesis, ganglio series, LacCer => GT3 (M00069)
